Amino sugar and nucleotide sugar metabolism - Haemophilus haemolyticus
KEGG pathway hhz00520
Organism: Haemophilus haemolyticus (Prokaryotes > Bacteria > other Gammaproteobacteria > Haemophilus)
Projected from a reference pathway through KEGG orthologs, so not all of it need apply to this organism.
Class: Metabolism > Glycan biosynthesis and metabolism

[UDP-MurNAc biosynthesis, Fru-6P => UDP-MurNAc (module M00995, complete in this genome)]
1. D-Fructose 6-phosphate => D-Glucosamine 6-phosphate. L-Glutamine + D-Fructose 6-phosphate <=> L-Glutamate + D-Glucosamine 6-phosphate (R00768, EC 2.6.1.16). Catalysed by glutamine---fructose-6-phosphate transaminase (isomerizing): glmS (NCTC10839_00707).
2. D-Glucosamine 6-phosphate <=> alpha-D-Glucosamine 1-phosphate. alpha-D-Glucosamine 1-phosphate <=> D-Glucosamine 6-phosphate (R02060, EC 5.4.2.10). Catalysed by phosphoglucosamine mutase: glmM (NCTC10839_01347).
3. alpha-D-Glucosamine 1-phosphate => N-Acetyl-alpha-D-glucosamine 1-phosphate. Acetyl-CoA + alpha-D-Glucosamine 1-phosphate <=> CoA + N-Acetyl-alpha-D-glucosamine 1-phosphate (R05332, EC 2.3.1.157). Catalysed by bifunctional UDP-N-acetylglucosamine pyrophosphorylase / glucosamine-1-phosphate N-acetyltransferase: glmU (NCTC10839_00568).
4. N-Acetyl-alpha-D-glucosamine 1-phosphate => UDP-N-acetyl-alpha-D-glucosamine. UTP + N-Acetyl-alpha-D-glucosamine 1-phosphate <=> Diphosphate + UDP-N-acetyl-alpha-D-glucosamine (R00416, EC 2.7.7.23). Catalysed by bifunctional UDP-N-acetylglucosamine pyrophosphorylase / glucosamine-1-phosphate N-acetyltransferase: glmU.
5. UDP-N-acetyl-alpha-D-glucosamine => UDP-N-acetyl-3-(1-carboxyvinyl)-D-glucosamine. Phosphoenolpyruvate + UDP-N-acetyl-alpha-D-glucosamine <=> UDP-N-acetyl-3-(1-carboxyvinyl)-D-glucosamine + Orthophosphate (R00660, EC 2.5.1.7). Catalysed by UDP-N-acetylglucosamine 1-carboxyvinyltransferase: murA (NCTC10839_00032).
6. UDP-N-acetyl-3-(1-carboxyvinyl)-D-glucosamine => UDP-N-acetylmuramate. UDP-N-acetylmuramate + NAD+ <=> UDP-N-acetyl-3-(1-carboxyvinyl)-D-glucosamine + NADH + H+ (R03191, EC 1.3.1.98). Catalysed by UDP-N-acetylmuramate dehydrogenase: murB (NCTC10839_00243). Alternatively: UDP-N-acetylmuramate + NADP+ <=> UDP-N-acetyl-3-(1-carboxyvinyl)-D-glucosamine + NADPH + H+ (R03192, EC 1.3.1.98). Catalysed by UDP-N-acetylmuramate dehydrogenase: murB.

[UDP-Gal biosynthesis, Gal => UDP-Gal (module M00554, complete in this genome)]
1. alpha-D-Galactose => alpha-D-Galactose 1-phosphate. ATP + alpha-D-Galactose <=> ADP + alpha-D-Galactose 1-phosphate (R01092, EC 2.7.1.6). Catalysed by galactokinase: galK (NCTC10839_00043).
2. alpha-D-Galactose 1-phosphate <=> UDP-alpha-D-galactose. UDP-glucose + alpha-D-Galactose 1-phosphate <=> D-Glucose 1-phosphate + UDP-alpha-D-galactose (R00955, EC 2.7.7.12). Catalysed by UDPglucose--hexose-1-phosphate uridylyltransferase: galT (NCTC10839_00044).

[GDP-Man biosynthesis, Fru-6P => GDP-Man (module M01000, partly present)]
1. D-Fructose 6-phosphate <=> D-Mannose 6-phosphate. D-Mannose 6-phosphate <=> D-Fructose 6-phosphate (R00772, EC 5.3.1.8). Catalysed by mannose-6-phosphate isomerase: manA (NCTC10839_01189).
2. D-Mannose 6-phosphate <=> D-Mannose 1-phosphate (R01818, EC 5.4.2.8). Catalysed by phosphomannomutase: NCTC10839_00368.
3. D-Mannose 1-phosphate <=> GDP-mannose. Reaction R00885. No gene is listed for this step.

[Further reactions]
  1,6-Anhydro-N-acetyl-beta-muramate => N-Acetylmuramic acid 6-phosphate. ATP + 1,6-Anhydro-N-acetyl-beta-muramate + H2O <=> ADP + N-Acetylmuramic acid 6-phosphate (R12755, EC 2.7.1.170). Catalysed by anhydro-N-acetylmuramic acid kinase: anmK (NCTC10839_00657).
  D-Glucose 1-phosphate <=> UDP-glucose. UTP + D-Glucose 1-phosphate <=> Diphosphate + UDP-glucose (R00289, EC 2.7.7.9). Catalysed by UTP--glucose-1-phosphate uridylyltransferase: galU (NCTC10839_00287).
  N-Acetyl-D-glucosamine => N-Acetyl-D-glucosamine 6-phosphate. ATP + N-Acetyl-D-glucosamine <=> ADP + N-Acetyl-D-glucosamine 6-phosphate (R01201, EC 2.7.1.59). Catalysed by N-acetylglucosamine kinase: nagK (NCTC10839_01774).
  UDP-glucose <=> UDP-alpha-D-galactose (R00291, EC 5.1.3.2). Catalysed by UDP-glucose 4-epimerase: galE (NCTC10839_00902).
  D-Glucosamine 6-phosphate => D-Fructose 6-phosphate. D-Glucosamine 6-phosphate + H2O <=> D-Fructose 6-phosphate + Ammonia (R00765, EC 3.5.99.6). Catalysed by glucosamine-6-phosphate deaminase: nagB (NCTC10839_01815).
  N-Acetyl-D-mannosamine => N-Acetyl-D-mannosamine 6-phosphate. ATP + N-Acetyl-D-mannosamine <=> ADP + N-Acetyl-D-mannosamine 6-phosphate (R02705, EC 2.7.1.60). Catalysed by N-acylmannosamine kinase: nanK (NCTC10839_01818).
  N-Acetyl-D-mannosamine 6-phosphate <=> N-Acetyl-D-glucosamine 6-phosphate. N-Acetyl-D-glucosamine 6-phosphate <=> N-Acetyl-D-mannosamine 6-phosphate (R02087, EC 5.1.3.9). Catalysed by N-acylglucosamine-6-phosphate 2-epimerase: nanE (NCTC10839_01819).
  N-Acetyl-D-glucosamine 6-phosphate => D-Glucosamine 6-phosphate. N-Acetyl-D-glucosamine 6-phosphate + H2O <=> D-Glucosamine 6-phosphate + Acetate (R02059, EC 3.5.1.25). Catalysed by N-acetylglucosamine-6-phosphate deacetylase: nagA (NCTC10839_01814).
  N-Acetyl-D-glucosamine => N-Acetyl-D-glucosamine 6-phosphate. Protein N(pi)-phospho-L-histidine + N-Acetyl-D-glucosamine <=> Protein histidine + N-Acetyl-D-glucosamine 6-phosphate (R05199, EC 2.7.1.193). Catalysed by sugar PTS system EIIA component: crr (NCTC10839_01188); N-acetylglucosamine PTS system EIICBA or EIICB component: ptsG (NCTC10839_01823).
  Chitobiose => N-Acetyl-D-glucosamine. Chitobiose + H2O <=> 2 N-Acetyl-D-glucosamine (R00022, EC 3.2.1.52). Catalysed by beta-N-acetylhexosaminidase: nagZ (NCTC10839_01867).
  N-Acetylmuramic acid 6-phosphate <=> N-Acetyl-D-glucosamine 6-phosphate. (R)-Lactate + N-Acetyl-D-glucosamine 6-phosphate <=> N-Acetylmuramic acid 6-phosphate + H2O (R08555, EC 4.2.1.126). Catalysed by N-acetylmuramic acid 6-phosphate etherase: murQ (NCTC10839_00658).
  N-Acetylmuramate => N-Acetylmuramic acid 6-phosphate. N-Acetylmuramate + Protein N(pi)-phospho-L-histidine <=> N-Acetylmuramic acid 6-phosphate + Protein histidine (R08559, EC 2.7.1.192). Catalysed by sugar PTS system EIIA component: crr.
  alpha-D-Glucose 6-phosphate <=> beta-D-Fructose 6-phosphate (R02740, EC 5.3.1.9). Catalysed by glucose-6-phosphate isomerase: pgi (NCTC10839_01279).
  alpha-D-Glucose 6-phosphate <=> D-Fructose 6-phosphate (R13199, EC 5.3.1.9). Catalysed by glucose-6-phosphate isomerase: pgi.
  D-Glucose 1-phosphate <=> ADP-glucose. ATP + D-Glucose 1-phosphate <=> Diphosphate + ADP-glucose (R00948, EC 2.7.7.27). Catalysed by glucose-1-phosphate adenylyltransferase: glgC (NCTC10839_01539).
  D-Mannose => D-Mannose 6-phosphate. Protein N(pi)-phospho-L-histidine + D-Mannose <=> Protein histidine + D-Mannose 6-phosphate (R02630, EC 2.7.1.191). Catalysed by mannose PTS system EIIAB component: manX (NCTC10839_01170); mannose PTS system EIIC component: manY (NCTC10839_01171); mannose PTS system EIID component: manZ (NCTC10839_01172).
  D-Glucose => alpha-D-Glucose 6-phosphate. Protein N(pi)-phospho-L-histidine + D-Glucose <=> Protein histidine + alpha-D-Glucose 6-phosphate (R02738, EC 2.7.1.199). Catalysed by sugar PTS system EIIA component: crr.

[Modules complete in this genome]
  UDP-Gal biosynthesis, Gal => UDP-Gal (M00554)
  UDP-GlcNAc biosynthesis, prokaryotes, Fru-6P => UDP-GlcNAc (M00909)
  UDP-MurNAc biosynthesis, Fru-6P => UDP-MurNAc (M00995)
